Vesicle trafficking > post-Golgi trafficking > vesicle tethering > RAB-GTPase activities > A-class RAB GTPase
Dioscorea dumetorum, MapMan bin assignment (PLAZA 5.0)

Identifier: 22.3.4.1.1
Parent bin: Vesicle trafficking > post-Golgi trafficking > vesicle tethering > RAB-GTPase activities

Genes assigned to this bin (22):
DDU002G0422, DDU059G0352, DDU167G0003, DDU210G0006, DDU212G0005, DDU218G0005, DDU219G0002, DDU314G0219, DDU358G0020, DDU385G0009, DDU440G0183, DDU469G0396, DDU477G0199, DDU521G0187, DDU556G0648, DDU565G0287, DDU613G0230, DDU630G0017, DDU858G0013, DDU860G0011, DDU879G0358, DDU888G0108
